One subsystem of cokagem C.okamuranus carotenoid curated, a genome-scale metabolic model of Cladosiphon okamuranus: 7 reactions and 14 genes.

reaction | equation | compartment | EC | gene rule | PMID
alpha-galactosidase | H2O + stachyose → raffinose + α-D-galactose | cytosol | - | (g7654.t1) or (g9496.t1) | -
galactokinase | α-D-galactose + ATP ⇌ H+ + α-D-galactose 1-phosphate + ADP | cytosol | - | (g11656.t1) or (g13235.t1) or (g8655.t1) | -
UDPglucose:alpha-D-galactose-1-phosphate uridylyltransferase | α-D-galactose 1-phosphate + UDP-α-D-glucose ⇌ α-D-glucopyranose 1-phosphate + UDP-α-D-galactose | cytosol | - | g3411.t1 | -
UDP-glucose 4-epimerase | UDP-α-D-glucose ⇌ UDP-α-D-galactose | cytosol | - | (g17897.t1) or (g13235.t1) or (g11656.t1) or (g16261.t1) or (g15042.t1) | -
UTP-monosaccharide-1-phosphate uridylyltransferase | UTP + α-D-galactose 1-phosphate + H+ ⇌ UDP-α-D-galactose + diphosphate | cytosol | - | (g14526.t1) or (g8696.t1) or (g6767.t1) or (g7511.t1) | -
UTP:glucose-1-phosphate uridylyltransferase | UTP + α-D-glucopyranose 1-phosphate + H+ ⇌ UDP-α-D-glucose + diphosphate | cytosol | - | (g8696.t1) or (g7511.t1) or (g14652.t1) or (g14526.t1) or (g6767.t1) | -
raffinose alpha-galactosidase | raffinose + H2O → α-D-galactose + sucrose | cytosol | - | g7654.t1 | -

Genes: g11656.t1, g13235.t1, g8655.t1, g3411.t1, g8696.t1, g7511.t1, g14652.t1, g14526.t1, g6767.t1, g7654.t1, g9496.t1, g17897.t1, g16261.t1, g15042.t1

Subsystem: stachyose degradation